# RNA processing > pre-mRNA splicing > intron-lariat-RNA degrading > intron-lariat-RNA degrading enzyme (DBR1)

Organism: Cucumis sativus L.
Source: MapMan bin assignment (PLAZA 5.0)

Genes assigned to this bin (1):
- CsaV3_2G032600

Identifier: 16.2.8.1
Parent bin: RNA processing > pre-mRNA splicing > intron-lariat-RNA degrading
